# Carbon fixation in photosynthetic organisms - Stutzerimonas stutzeri CCUG 29243
KEGG pathway psc00710
Organism: Stutzerimonas stutzeri CCUG 29243 (Prokaryotes > Bacteria > other Gammaproteobacteria > Stutzerimonas)
Projected from a reference pathway through KEGG orthologs, so not all of it need apply to this organism.
Class: Metabolism > Energy metabolism

Reductive pentose phosphate cycle (Calvin cycle) (module M00165, partly present)
Step 1: CO2 + D-Ribulose 1,5-bisphosphate => 3-Phospho-D-glycerate. Reaction R00024. No gene is listed for this step.
Step 2: 3-Phospho-D-glycerate => 3-Phospho-D-glyceroyl phosphate. ATP + 3-Phospho-D-glycerate <=> ADP + 3-Phospho-D-glyceroyl phosphate (R01512, EC 2.7.2.3). Catalysed by phosphoglycerate kinase: pgk (A458_01705).
Step 3: 3-Phospho-D-glyceroyl phosphate => D-Glyceraldehyde 3-phosphate. D-Glyceraldehyde 3-phosphate + Orthophosphate + NAD+ <=> 3-Phospho-D-glyceroyl phosphate + NADH + H+ (R01061, EC 1.2.1.12). Catalysed by glyceraldehyde 3-phosphate dehydrogenase (phosphorylating): A458_14035, A458_18935.
Step 4: D-Glyceraldehyde 3-phosphate <=> Glycerone phosphate (R01015, EC 5.3.1.1). Catalysed by triosephosphate isomerase (TIM): tpiA (A458_04115).
Step 5: D-Glyceraldehyde 3-phosphate + Glycerone phosphate => D-Fructose 1,6-bisphosphate. D-Fructose 1,6-bisphosphate <=> Glycerone phosphate + D-Glyceraldehyde 3-phosphate (R01068, EC 4.1.2.13). Catalysed by fructose-bisphosphate aldolase, class II: A458_01720.
Step 6: D-Fructose 1,6-bisphosphate => D-Fructose 6-phosphate. D-Fructose 1,6-bisphosphate + H2O <=> D-Fructose 6-phosphate + Orthophosphate (R00762, EC 3.1.3.11). Catalysed by fructose-1,6-bisphosphatase I: A458_19800.
Step 7: D-Fructose 6-phosphate + D-Glyceraldehyde 3-phosphate <=> D-Erythrose 4-phosphate + D-Xylulose 5-phosphate (R01067, EC 2.2.1.1). Catalysed by transketolase: A458_01695.
Step 8: D-Erythrose 4-phosphate + Glycerone phosphate => Sedoheptulose 1,7-bisphosphate. Sedoheptulose 1,7-bisphosphate <=> Glycerone phosphate + D-Erythrose 4-phosphate (R01829, EC 4.1.2.13). Catalysed by fructose-bisphosphate aldolase, class II: A458_01720.
Step 9: From the product of step 7: D-Erythrose 4-phosphate + D-Fructose 6-phosphate => Sedoheptulose 7-phosphate + D-Glyceraldehyde 3-phosphate. Reaction R08575. No gene is listed for this step.
Step 10: From the product of step 8: Sedoheptulose 1,7-bisphosphate => Sedoheptulose 7-phosphate. Reaction R01845. No gene is listed for this step.
Step 11: Sedoheptulose 7-phosphate + D-Glyceraldehyde 3-phosphate <=> D-Ribose 5-phosphate + D-Xylulose 5-phosphate (R01641, EC 2.2.1.1). Catalysed by transketolase: A458_01695.
Step 12: D-Ribose 5-phosphate => D-Ribulose 5-phosphate. Reaction R01056. No gene is listed for this step.
Step 13: From the product of step 11: D-Xylulose 5-phosphate => D-Ribulose 5-phosphate. D-Ribulose 5-phosphate <=> D-Xylulose 5-phosphate (R01529, EC 5.1.3.1). Catalysed by ribulose-phosphate 3-epimerase: A458_18280.
Step 14: D-Ribulose 5-phosphate => D-Ribulose 1,5-bisphosphate. Reaction R01523. No gene is listed for this step.

C4-dicarboxylic acid cycle, phosphoenolpyruvate carboxykinase type (module M00170, partly present)
Step 1: Phosphoenolpyruvate => Oxaloacetate. Orthophosphate + Oxaloacetate <=> H2O + Phosphoenolpyruvate + CO2 (R00345, EC 4.1.1.31). Catalysed by phosphoenolpyruvate carboxylase: A458_14405.
Step 2: Oxaloacetate <=> L-Aspartate. Reaction R00355. No gene is listed for this step.
Step 3: L-Aspartate <=> Oxaloacetate. Reaction R00355. No gene is listed for this step.
Step 4: Oxaloacetate => Phosphoenolpyruvate. ATP + Oxaloacetate <=> ADP + Phosphoenolpyruvate + CO2 (R00341, EC 4.1.1.49). Catalysed by phosphoenolpyruvate carboxykinase (ATP): A458_19965.

Further reactions
(S)-Malate <=> Pyruvate + CO2. (S)-Malate + NADP+ <=> Pyruvate + CO2 + NADPH + H+ (R00216, EC 1.1.1.40). Catalysed by malate dehydrogenase (oxaloacetate-decarboxylating)(NADP+): A458_18625.

Other genes on the map
A458_19355: ribose-5-phosphate isomerase
A458_09135: transaldolase
